L-homocysteine biosynthesis in Amorphotheca resinae ATCC 22711

Class: Amino-acid biosynthesis. Proteins placed by automatic annotation (unreviewed entries).

Sub-pathway: L-homocysteine from S-adenosyl-L-homocysteine
Step 1 of 1: adenosylhomocysteinase (EC 3.13.2.1). Genes: M430DRAFT_58028 (A0A2T3B3C2)
  S-adenosyl-L-homocysteine + H2O = L-homocysteine + adenosine [RHEA:21708]
